Pathway: Biosynthesis of various plant secondary metabolites - Megalodesulfovibrio gigas
KEGG pathway dgg00999
Organism: Megalodesulfovibrio gigas (Prokaryotes > Bacteria > Thermodesulfobacteriota > Megalodesulfovibrio)
Projected from a reference pathway through KEGG orthologs, so not all of it need apply to this organism.
Class: Metabolism > Biosynthesis of other secondary metabolites

## Reactions
* L-Methionine => S-Adenosyl-L-methionine. Orthophosphate + Diphosphate + S-Adenosyl-L-methionine <=> ATP + L-Methionine + H2O (R00177, EC 2.5.1.6). Catalysed by S-adenosylmethionine synthetase: DGI_1209.
* 3-Dehydroshikimate => 3,5-Dehydroshikimate. 3-Dehydroshikimate + NADP+ <=> 3,5-Dehydroshikimate + NADPH + H+ (R12885, EC 1.1.1.25). Catalysed by shikimate dehydrogenase: DGI_1581.
